Alanine, aspartate and glutamate metabolism in Methanocella conradii HZ254
Subsystem of KBase model GCF_000251105.1, a genome-scale metabolic model of Methanocella conradii HZ254. It holds 9 reactions and 13 genes.
The model file names no subsystems; reactions are grouped by the subsystem or pathway that their identifiers have in BiGG, VMH, KEGG or MetaCyc, so a group may be only a fragment of its pathway.

1. L-Citrulline:L-aspartate ligase (AMP-forming) (rxn01434_c0), EC 6.3.4.5
   ATP + L-Aspartate + Citrulline <-> PPi + AMP + 2 H+ + L-Argininosuccinate  (cytosol)
   Genes: MTC_RS12430

2. 2-(Nomega-L-arginino)succinate arginine-lyase (fumarate-forming) (rxn00802_c0), EC 4.3.2.1
   L-Argininosuccinate <-> L-Arginine + Fumarate  (cytosol)
   Genes: argH [MTC_RS02650]

3. L-Alanine:NAD+ oxidoreductase (deaminating) (rxn00278_c0), EC 1.4.1.1
   NADH + NH3 + Pyruvate + H+ -> H2O + NAD + L-Alanine  (cytosol)

4. Succinate-semialdehyde:NAD+ oxidoreductase (rxn00508_c0), EC 1.2.1.16, 1.2.1.24
   NADH + Succinate + 2 H+ -> H2O + NAD + 4-Oxobutanoate  (cytosol)

5. L-aspartate:L-glutamine amido-ligase (AMP-forming) (rxn00416_c0), EC 6.3.5.4
   H2O + ATP + L-Aspartate + L-Glutamine -> PPi + AMP + L-Glutamate + 2 H+ + L-Asparagine  (cytosol)
   Genes: MTC_RS11000 and asnB [MTC_RS01010]

6. L-glutamine:D-fructose-6-phosphate isomerase (deaminating) (rxn00555_c0), EC 2.6.1.16
   L-Glutamine + D-fructose-6-phosphate <-> L-Glutamate + D-Glucosamine phosphate  (cytosol)
   Genes: MTC_RS10025 and glmS [MTC_RS02785]

7. L-Glutamate:ammonia ligase (ADP-forming) (rxn00187_c0), EC 6.3.1.2
   ATP + NH3 + L-Glutamate -> ADP + Phosphate + L-Glutamine + H+  (cytosol)
   Genes: glnA [MTC_RS06985] and glnA [MTC_RS01865]

8. L-Glutamate:NADP+ oxidoreductase (transaminating) (rxn00085_c0), EC 1.4.1.13
   NADP + 2 L-Glutamate <-> NADPH + 2-Oxoglutarate + L-Glutamine + H+  (cytosol)
   Genes: gltA [MTC_RS05520] and MTC_RS07375 and MTC_RS12060

9. L-Aspartate:2-oxoglutarate aminotransferase (rxn00260_c0), EC 2.6.1.1
   2-Oxoglutarate + L-Aspartate <-> L-Glutamate + Oxaloacetate  (cytosol)
   Genes: MTC_RS06765 and MTC_RS04075 and MTC_RS06865

Genes: MTC_RS11000, asnB, argH, MTC_RS10025, glmS, glnA, MTC_RS06765, MTC_RS04075, MTC_RS06865, MTC_RS12430, gltA, MTC_RS07375, MTC_RS12060